Organism: Candidatus Kinetoplastidibacterium kentomonadis. Proteins placed by automatic annotation (unreviewed entries).

Member: cysteine desulfurase (EC 2.8.1.7). Genes: iscS (CKSOR_00238, A0A3Q8EY26)
  (sulfur carrier)-H + L-cysteine = (sulfur carrier)-SH + L-alanine [RHEA:43892]

Pathway: iron-sulfur cluster biosynthesis (cofactor biosynthesis) in Candidatus Kinetoplastidibacterium kentomonadis.
